Gardnerella piotii 0809_588_1_1_BHK4
====================================

Carbohydrate-active enzymes of this genome, by CAZy family (locus or protein name [GenBank protein]).
Taxonomy ID: 2792977
Lineage: cellular organisms; Bacteria; Bacillati; Actinomycetota; Actinomycetes; Bifidobacteriales; Bifidobacteriaceae; Gardnerella
Glycoside Hydrolases (GH) in 17 proteins; GlycosylTransferases (GT) in 14 proteins; Carbohydrate Esterases (CE) in 2 proteins; Carbohydrate-Binding Modules (CBM) in 5 proteins

GH13 (4): ABZU02_06065 [XCS43510.1]; ABZU02_05875 [XCS43476.1]; ABZU02_01190 [XCS43752.1]; ABZU02_05980 [XCS43494.1]
GH20 (1): ABZU02_04030 [XCS43149.1]
GH25 (1): ABZU02_00220 [XCS44075.1]
GH31 (1): ABZU02_06095 [XCS43516.1]
GH33 (2): ABZU02_05805 [XCS43464.1]; ABZU02_01345 [XCS43781.1]
GH38 (1): ABZU02_01760 [XCS43848.1]
GH77 (2): ABZU02_04510 (MalQ) [XCS43235.1]; ABZU02_06035 (MalQ) [XCS43504.1]
GHnc (1): ABZU02_04110 [XCS43162.1]
GT2 (6): ABZU02_00450 [XCS43628.1]; ABZU02_02150 [XCS43918.1]; ABZU02_00285 [XCS44077.1]; ABZU02_00265 [XCS43598.1]; ABZU02_00280 [XCS44076.1]; ABZU02_00255 [XCS43596.1]
GT4 (1): ABZU02_01020 [XCS43723.1]
GT28 (1): ABZU02_00655 [XCS43661.1]
GT35 (1): ABZU02_05645 [XCS43437.1]
GT51 (2): ABZU02_04205 [XCS43179.1]; ABZU02_06130 [XCS43522.1]
GT119 (2): ABZU02_00650 [XCS43660.1]; ABZU02_05595 [XCS43429.1]
GTnc (1): ABZU02_03510 [XCS43052.1]
CE2 (1): ABZU02_04035 [XCS43150.1]
CE9 (1): ABZU02_05795 (NagA) [XCS43462.1]
CBM34+GH13 (1): ABZU02_01700 [XCS43837.1]
CBM48+GH13 (3): ABZU02_06045 (PulA) [XCS43506.1]; ABZU02_03475 (GlgB) [XCS43046.1]; ABZU02_01135 (GlgX) [XCS43743.1]
CBM50 (1): ABZU02_00595 [XCS43650.1]